Organism: Photobacterium lutimaris. Proteins placed by automatic annotation (unreviewed entries).

Sub-pathway: (S)-tetrahydrodipicolinate from L-aspartate
Step 1 of 4: aspartate kinase (EC 2.7.2.4). Genes: C9I99_16110 (A0A2T3IVY4), C9I99_17275 (A0A2T3IWG3)
  L-aspartate + ATP = 4-phospho-L-aspartate + ADP [RHEA:23776]
Step 1 of 4: aspartate kinase (EC 2.7.2.4); homoserine dehydrogenase (EC 1.1.1.3). Genes: C9I99_20725 (A0A2T3IU74), metL (C9I99_15540, A0A2T3IX02)
  L-aspartate + ATP = 4-phospho-L-aspartate + ADP [RHEA:23776]
  L-homoserine + NAD(+) = L-aspartate 4-semialdehyde + NADH + H(+) [RHEA:15757]
  L-homoserine + NADP(+) = L-aspartate 4-semialdehyde + NADPH + H(+) [RHEA:15761]
Step 2 of 4: aspartate-semialdehyde dehydrogenase (EC 1.2.1.11). Genes: asd (C9I99_17420, A0A2T3IVX8), asd (C9I99_13405, A0A2T3IXE6)
  L-aspartate 4-semialdehyde + phosphate + NADP(+) = 4-phospho-L-aspartate + NADPH + H(+) [RHEA:24284]
Step 3 of 4: 4-hydroxy-tetrahydrodipicolinate synthase (EC 4.3.3.7). Genes: dapA (C9I99_18495, A0A2T3IV04), dapA (C9I99_01495, A0A2T3J361)
  L-aspartate 4-semialdehyde + pyruvate = (2S,4S)-4-hydroxy-2,3,4,5-tetrahydrodipicolinate + H2O + H(+) [RHEA:34171]
Step 4 of 4: 4-hydroxy-tetrahydrodipicolinate reductase (EC 1.17.1.8). Genes: dapB (C9I99_20500, A0A2T3IU38)
  (S)-2,3,4,5-tetrahydrodipicolinate + NADP(+) + H2O = (2S,4S)-4-hydroxy-2,3,4,5-tetrahydrodipicolinate + NADPH + H(+) [RHEA:35331]
  (S)-2,3,4,5-tetrahydrodipicolinate + NAD(+) + H2O = (2S,4S)-4-hydroxy-2,3,4,5-tetrahydrodipicolinate + NADH + H(+) [RHEA:35323]

Sub-pathway: LL-2,6-diaminopimelate from (S)-tetrahydrodipicolinate (succinylase route)
Step 1 of 3: 2,3,4,5-tetrahydropyridine-2,6-dicarboxylate N-succinyltransferase (EC 2.3.1.117). Genes: dapD (C9I99_26380, A0A2T3IIQ1)
  (S)-2,3,4,5-tetrahydrodipicolinate + succinyl-CoA + H2O = (S)-2-succinylamino-6-oxoheptanedioate + CoA [RHEA:17325]
Step 3 of 3: succinyl-diaminopimelate desuccinylase (EC 3.5.1.18). Genes: dapE (C9I99_20005, A0A2T3IUN8)
  N-succinyl-(2S,6S)-2,6-diaminopimelate + H2O = (2S,6S)-2,6-diaminopimelate + succinate [RHEA:22608]

Sub-pathway: DL-2,6-diaminopimelate from LL-2,6-diaminopimelate
Step 1 of 1: diaminopimelate epimerase (EC 5.1.1.7). Genes: dapF (C9I99_23995, A0A2T3IPB4)
  (2S,6S)-2,6-diaminopimelate = meso-2,6-diaminopimelate [RHEA:15393]

Sub-pathway: L-lysine from DL-2,6-diaminopimelate
Step 1 of 1: diaminopimelate decarboxylase (EC 4.1.1.20). Genes: lysA (C9I99_24000, A0A2T3IPD4)
  meso-2,6-diaminopimelate + H(+) = L-lysine + CO2 [RHEA:15101]

Pathway: L-lysine biosynthesis via DAP pathway (amino-acid biosynthesis) in Photobacterium lutimaris.
